Cofactor and Prosthetic Group Biosynthesis in Legionella londiniensis ATCC 49505
Subsystem of EMBL GEMs Legionella londiniensis ATCC 49505, a genome-scale metabolic model of Legionella londiniensis ATCC 49505. It holds 101 reactions and 79 genes.
The model file names no subsystems; reactions are grouped by the subsystem or pathway that their identifiers have in BiGG, VMH, KEGG or MetaCyc, so a group may be only a fragment of its pathway.

reaction | equation | compartment | EC | gene rule | PMID
ADCL: 4-aminobenzoate synthase | 4-amino-4-deoxychorismate → 4-Aminobenzoate + H+ + Pyruvate | cytosol | 4.1.3.38 | WP_058529625.1 or WP_065238285.1 | -
DHPS2: Dihydropteroate synthase | 4-Aminobenzoate + 6-hydroxymethyl-dihydropterin pyrophosphate → Dihydropteroate + Diphosphate | cytosol | 2.5.1.15 | WP_058529878.1 | -
DHFS: Dihydrofolate synthase | ATP + Dihydropteroate + L-Glutamate → ADP + 7,8-Dihydrofolate + H+ + Phosphate | cytosol | 6.3.2.17 | WP_058529227.1 | -
DHFR: Dihydrofolate reductase | 7,8-Dihydrofolate + H+ + NADPH ⇌ NADP+ + 5,6,7,8-Tetrahydrofolate | cytosol | 1.5.1.3 | WP_058530065.1 | -
DXPS: 1-deoxy-D-xylulose 5-phosphate synthase | Glyceraldehyde 3-phosphate + H+ + Pyruvate → CO2 + 1-deoxy-D-xylulose 5-phosphate | cytosol | 2.2.1.7 | - | -
PDX5PS: Pyridoxine 5'-phosphate synthase | 1-deoxy-D-xylulose 5-phosphate + NAD+ + O-Phospho-4-hydroxy-L-threonine → CO2 + H+ + 2 H2O + NADH + Pyridoxine 5'-phosphate + Phosphate | cytosol | - | WP_058528639.1 and WP_058530064.1 | -
PDX5POi: Pyridoxine 5'-phosphate oxidase | O2 + Pyridoxine 5'-phosphate → Hydrogen peroxide + Pyridoxal 5'-phosphate | cytosol | 1.4.3.5 | WP_058528281.1 or WP_058529832.1 | -
ALATA_D2: D-alanine transaminase | D-Alanine + Pyridoxal 5'-phosphate → Pyridoxamine 5'-phosphate + Pyruvate | cytosol | - | WP_058529023.1 | -
HYPOE: Hypothetical enyme | H2O + Pyridoxamine 5'-phosphate → Phosphate + Pyridoxamine | cytosol | 3.1.3.74 | - | -
PYAM5PO: Pyridoxamine 5'-phosphate oxidase | H2O + O2 + Pyridoxamine 5'-phosphate → Hydrogen peroxide + Ammonium + Pyridoxal 5'-phosphate | cytosol | 1.4.3.5 | WP_058528281.1 or WP_058529832.1 | -
ALATA_L2: Alanine transaminase | L-Alanine + Pyridoxal 5'-phosphate → Pyridoxamine 5'-phosphate + Pyruvate | cytosol | - | WP_058529023.1 | -
AMMQT8_2: S-adenosylmethione:2-demethylmenaquinone methyltransferase | 2-Demethylmenaquinone 8 + S-Adenosyl-L-methionine → S-Adenosyl-L-homocysteine + H+ + Menaquinone 8 | cytosol | - | WP_058529924.1 | -
ASP1DC: Aspartate 1-decarboxylase | L-Aspartate + H+ → Beta-Alanine + CO2 | cytosol | 4.1.1.15 | - | -
PANTS: Pantothenate synthase | Beta-Alanine + ATP + (R)-Pantoate → AMP + H+ + (R)-Pantothenate + Diphosphate | cytosol | 6.3.2.1 | WP_058528294.1 | -
PNTK: Pantothenate kinase | ATP + (R)-Pantothenate → D-4'-Phosphopantothenate + ADP + H+ | cytosol | 2.7.1.33 | WP_058528690.1 | -
PPNCL2: Phosphopantothenate-cysteine ligase | D-4'-Phosphopantothenate + CTP + L-Cysteine → N-((R)-4-Phosphopantothenoyl)-L-cysteine + CMP + H+ + Diphosphate | cytosol | 6.3.2.5 | WP_058529663.1 | -
PPCDC: Phosphopantothenoylcysteine decarboxylase | N-((R)-4-Phosphopantothenoyl)-L-cysteine + H+ → CO2 + Pantetheine 4'-phosphate | cytosol | 4.1.1.36 | WP_058529663.1 | -
PTPATi: Pantetheine-phosphate adenylyltransferase | ATP + H+ + Pantetheine 4'-phosphate → Dephospho-CoA + Diphosphate | cytosol | 2.7.7.3 | WP_058528324.1 | -
DPCOAK: Dephospho-CoA kinase | ATP + Dephospho-CoA → ADP + CoA + H+ | cytosol | 2.7.1.24 | WP_083503300.1 | -
ASPO6: L-aspartate oxidase | L-Aspartate + O2 → H+ + Hydrogen peroxide + Iminoaspartate | cytosol | 1.4.3.16 | WP_058528620.1 | -
QULNS: Quinolinate synthase | Dihydroxyacetone phosphate + Iminoaspartate → 2 H2O + Phosphate + Quinolinate | cytosol | 2.5.1.72 | WP_058528621.1 | -
NNDPR: Nicotinate-nucleotide diphosphorylase (carboxylating) | 2 H+ + 5-Phospho-alpha-D-ribose 1-diphosphate + Quinolinate → CO2 + Nicotinate D-ribonucleotide + Diphosphate | cytosol | 2.4.2.19 | WP_058528618.1 | -
BTS2: Biotin synthase (ala-L producing) | L-Cysteine + Dethiobiotin → L-Alanine + Biotin + 2 H+ | cytosol | - | WP_058529561.1 | -
BTS3r: Biotin synthase | Dethiobiotin + 2 Sulfur ⇌ Biotin + Hydrogen sulfide | cytosol | 2.8.1.6 | - | -
BTS4: Biotin synthase | S-Adenosyl-L-methionine + Dethiobiotin + Sulfur → Biotin + 5'-Deoxyadenosine + H+ + L-Methionine | cytosol | 2.8.1.6 | WP_058529561.1 | -
5DOAN: 5'-deoxyadenosine nuclosidase | 5'-Deoxyadenosine + H2O → 5'-deoxyribose + Adenine | cytosol | - | - | -
DB4PS: 3,4-Dihydroxy-2-butanone-4-phosphate synthase | D-Ribulose 5-phosphate → 3,4-dihydroxy-2-butanone 4-phosphate + Formate + H+ | cytosol | 4.1.99.12 | WP_058528563.1 | -
RBFSa: Riboflavin synthase | 4-(1-D-Ribitylamino)-5-aminouracil + 3,4-dihydroxy-2-butanone 4-phosphate → 6,7-Dimethyl-8-(1-D-ribityl)lumazine + 2 H2O + Phosphate | cytosol | 2.5.1.78 | WP_058528564.1 or (WP_058528562.1 and WP_058528564.1) | -
RBFSb: Riboflavin synthase | 2 6,7-Dimethyl-8-(1-D-ribityl)lumazine → 4-(1-D-Ribitylamino)-5-aminouracil + Riboflavin | cytosol | 2.5.1.9 | WP_058528564.1 or (WP_058528562.1 and WP_058528564.1) | -
RBFK: Riboflavin kinase | ATP + Riboflavin → ADP + FMN + H+ | cytosol | 2.7.1.26 | WP_058528646.1 | -
FMNAT: FMN adenylyltransferase | ATP + FMN + H+ → FAD + Diphosphate | cytosol | 2.7.7.2 | WP_058528646.1 | -
FMNRx2: FMN reductase | FMN + H+ + NADPH → Reduced FMN + NADP+ | cytosol | 1.5.1.39 | WP_058528696.1 or WP_058529966.1 | -
DHNCOAS: 1,4-dihydroxy-2-napthoyl-CoA synthase | H+ + O-Succinylbenzoyl-CoA → 1,4-dihydroxy-2-napthoyl-CoA + H2O | cytosol | - | - | -
DHNCOAT: 1,4-dihydroxy-2-napthoyl-CoA thioesterase | 1,4-dihydroxy-2-napthoyl-CoA + H2O → CoA + 1,4-Dihydroxy-2-naphthoate + H+ | cytosol | - | WP_058529255.1 | -
DHNAOT4: 1,4-dihydroxy-2-naphthoate octaprenyltransferase | 1,4-Dihydroxy-2-naphthoate + H+ + All-trans-Octaprenyl diphosphate → 2-Demethylmenaquinol 8 + CO2 + Diphosphate | cytosol | 2.5.1.74 | - | -
E4PD: Erythrose 4-phosphate dehydrogenase | D-Erythrose 4-phosphate + H2O + NAD+ ⇌ 4-Phospho-D-erythronate + 2 H+ + NADH | cytosol | 1.2.1.72 | - | -
PERD: Erythronate 4-phosphate (4per) dehydrogenase | 4-Phospho-D-erythronate + NAD+ ⇌ H+ + NADH + 2-Oxo-3-hydroxy-4-phosphobutanoate | cytosol | 1.1.1.290 | WP_058529445.1 | -
OHPBAT: O-Phospho-4-hydroxy-L-threonine:2-oxoglutarate aminotransferase | L-Glutamate + 2-Oxo-3-hydroxy-4-phosphobutanoate ⇌ 2-Oxoglutarate + O-Phospho-4-hydroxy-L-threonine | cytosol | 2.6.1.52 | WP_058528585.1 | -
FADRx: FAD reductase | FAD + H+ + NADH → FADH2 + NAD+ | cytosol | 1.5.1.45 | WP_058528696.1 or WP_058529966.1 | -
FE3Ri: Fe(III) reduction | FADH2 + 2 Fe3+ → FAD + 2 Fe2+ + 2 H+ | cytosol | - | WP_058528696.1 or WP_058529966.1 | -
FCLT: Ferrochelatase | Fe2+ + Protoporphyrin → 2 H+ + Protoheme | cytosol | 4.99.1.1 | WP_058529154.1 | -
HEMEOS: Heme O synthase | Farnesyl diphosphate + H2O + Protoheme → Heme O + Diphosphate | cytosol | 2.5.1.- | WP_058529151.1 | -
I2FE2SS2: ISC [2Fe-2S] Synthesis II | FADH2 + 2 Fe2+ + 2 IscS with bound sulfur + IscU with bound [2Fe-2S] cluster → FAD + 6 H+ + 2 IscS sulfur acceptor protein + IscU with two bound [2Fe-2S] clusters | cytosol | - | - | -
ICYSDS: ISC Cysteine desulfuration | L-Cysteine + IscS sulfur acceptor protein → L-Alanine + IscS with bound sulfur | cytosol | - | WP_058528334.1 | -
I2FE2SR: ISC [2Fe-2S] regeneration | [2Fe-1S] desulfurated iron-sulfur cluster + IscS with bound sulfur + IscU scaffold protein → 4 H+ + IscS sulfur acceptor protein + IscU with bound [2Fe-2S] cluster | cytosol | - | WP_058528334.1 and WP_058529573.1 | -
I2FE2ST: ISC [2Fe-2S] Transfer | 4 H+ + IscU with bound [2Fe-2S] cluster → [2Fe-2S] iron-sulfur cluster + IscU scaffold protein | cytosol | - | WP_058528333.1 and WP_058529573.1 | -
BTS5: Biotin synthase | [2Fe-2S] iron-sulfur cluster + S-Adenosyl-L-methionine + Dethiobiotin → [2Fe-1S] desulfurated iron-sulfur cluster + Biotin + 5'-Deoxyadenosine + H+ + L-Methionine | cytosol | - | WP_058529561.1 | -
I4FE4SR: ISC [4Fe-4S] Reduction | FADH2 + 2 H+ + IscU with two bound [2Fe-2S] clusters → FAD + IscU with bound [4Fe-4S] cluster | cytosol | - | WP_058529573.1 | -
I4FE4ST: ISC [4Fe-4S] Transfer | 4 H+ + IscU with bound [4Fe-4S] cluster → [4Fe-4S] iron-sulfur cluster + IscU scaffold protein | cytosol | - | WP_058528333.1 and WP_058529573.1 | -
LIPOS: Lipoate synthase | [4Fe-4S] iron-sulfur cluster + 2 S-Adenosyl-L-methionine + H+ + NAD+ + Octanoate (protein bound) → [2Fe-2S] iron-sulfur cluster + 2 5'-Deoxyadenosine + 2 Fe2+ + Lipoate (protein bound) + 2 L-Methionine + NADH | cytosol | - | WP_058529453.1 | -
GDPDPK: GDP diphosphokinase | ATP + GDP → AMP + H+ + Guanosine 3',5'-bis(diphosphate) | cytosol | 2.7.6.5 | WP_058528534.1 | -
PPGPPDP: Guanosine-3',5'-bis(diphosphate) 3'-diphosphatase | H2O + Guanosine 3',5'-bis(diphosphate) → GDP + Diphosphate | cytosol | 3.1.7.2 | WP_058528534.1 or WP_058529134.1 | -
GLUCYS: Gamma-glutamylcysteine synthetase | ATP + L-Cysteine + L-Glutamate → ADP + Gamma-L-Glutamyl-L-cysteine + H+ + Phosphate | cytosol | 6.3.2.2 | - | -
GTHS: Glutathione synthetase | ATP + Gamma-L-Glutamyl-L-cysteine + Glycine → ADP + Reduced glutathione + H+ + Phosphate | cytosol | 6.3.2.3 | WP_058528370.1 | -
GTHOr: Glutathione oxidoreductase | Oxidized glutathione + H+ + NADPH ⇌ 2 Reduced glutathione + NADP+ | cytosol | 1.8.1.7 | - | -
GTHRDHpp: Glutathione hydralase (periplasmic) | Reduced glutathione + H2O → Cys-Gly + L-Glutamate | periplasm | 3.4.19, 3.4.19.13 | WP_058528270.1 | -
GTPCI: GTP cyclohydrolase I | GTP + H2O → 2-Amino-4-hydroxy-6-(erythro-1,2,3-trihydroxypropyl)dihydropteridine triphosphate + Formate + H+ | cytosol | 3.5.4.16 | WP_058529856.1 | -
DNTPPA: Dihydroneopterin triphosphate pyrophosphatase | 2-Amino-4-hydroxy-6-(erythro-1,2,3-trihydroxypropyl)dihydropteridine triphosphate + H2O → Dihydroneopterin monophosphate + H+ + Diphosphate | cytosol | 3.6.1.67 | WP_058528389.1 or WP_058529298.1 or WP_058529416.1 or WP_058529976.1 | -
DNMPPA: Dihydroneopterin monophosphate dephosphorylase | Dihydroneopterin monophosphate + H2O → Dihydroneopterin + Phosphate | cytosol | 3.6.1.- | WP_058529298.1 or WP_058529416.1 or WP_058529976.1 | -
DHNPA2r: Dihydroneopterin aldolase reversible | Dihydroneopterin ⇌ 6-hydroxymethyl dihydropterin + Glycolaldehyde | cytosol | 4.1.2.25 | WP_058529418.1 | -
HPPK2: 6-hydroxymethyl-dihydropterin pyrophosphokinase | 6-hydroxymethyl dihydropterin + ATP → 6-hydroxymethyl-dihydropterin pyrophosphate + AMP + H+ | cytosol | 2.7.6.3 | - | -
GTPCII2: GTP cyclohydrolase II (25drapp) | GTP + 3 H2O → 2,5-Diamino-6-(ribosylamino)-4-(3H)-pyrimidinone 5'-phosphate + Formate + 2 H+ + Diphosphate | cytosol | 3.5.4.25 | WP_058528563.1 | -
DHPPDA2: Diaminohydroxyphosphoribosylaminopryrimidine deaminase (25drapp) | 2,5-Diamino-6-(ribosylamino)-4-(3H)-pyrimidinone 5'-phosphate + H+ + H2O → 5-Amino-6-(5'-phosphoribosylamino)uracil + Ammonium | cytosol | 3.5.4.26 | WP_058528561.1 | -
APRAUR: 5-amino-6-(5-phosphoribosylamino)uracil reductase | 5-Amino-6-(5'-phosphoribosylamino)uracil + H+ + NADPH → 5-Amino-6-(5'-phosphoribitylamino)uracil + NADP+ | cytosol | 1.1.1.193 | WP_058528561.1 | -
PMDPHT: Pyrimidine phosphatase | 5-Amino-6-(5'-phosphoribitylamino)uracil + H2O → 4-(1-D-Ribitylamino)-5-aminouracil + Phosphate | cytosol | 3.1.3.- | - | -
GTPDPK: GTP diphosphokinase | ATP + GTP → AMP + Guanosine 3'-diphosphate 5'-triphosphate + H+ | cytosol | 2.7.6.5 | WP_058529503.1 | -
GDPTPDP: Guanosine 3'-diphosphate 5'-triphosphate 3'-diphosphatase | Guanosine 3'-diphosphate 5'-triphosphate + H2O → GTP + Diphosphate | cytosol | 3.1.7.2 | WP_058528534.1 or WP_058529134.1 | -
HETZK: Hydroxyethylthiazole kinase | 4-Methyl-5-(2-hydroxyethyl)-thiazole + ATP → 4-Methyl-5-(2-phosphoethyl)-thiazole + ADP + H+ | cytosol | 2.7.1.50 | WP_058530033.1 | -
TMPPP: Thiamine-phosphate diphosphorylase | 2-Methyl-4-amino-5-hydroxymethylpyrimidine diphosphate + 4-Methyl-5-(2-phosphoethyl)-thiazole + H+ → Diphosphate + Thiamin monophosphate | cytosol | 2.5.1.3 | WP_058530032.1 or WP_058530034.1 | -
TMPK: Thiamine-phosphate kinase | ATP + Thiamin monophosphate → ADP + Thiamine diphosphate | cytosol | 2.7.4.16 | WP_058529020.1 | -
THMDP: Acidphosphatase | 2 H2O + Thiamine diphosphate → H+ + 2 Phosphate + Thiamin | cytosol | 3.1.3.2 | - | -
HMPK1: Hydroxymethylpyrimidine kinase (ATP) | 4-Amino-5-hydroxymethyl-2-methylpyrimidine + ATP → 4-Amino-2-methyl-5-phosphomethylpyrimidine + ADP + H+ | cytosol | 2.7.1.49 | WP_058530032.1 | -
PMPK: Phosphomethylpyrimidine kinase | 4-Amino-2-methyl-5-phosphomethylpyrimidine + ATP → 2-Methyl-4-amino-5-hydroxymethylpyrimidine diphosphate + ADP | cytosol | 2.7.4.7 | WP_058530032.1 | -
IPDDI: Isopentenyl-diphosphate D-isomerase | Isopentenyl diphosphate ⇌ Dimethylallyl diphosphate | cytosol | 5.3.3.2 | WP_058529127.1 | -
DMATT: Dimethylallyltranstransferase | Dimethylallyl diphosphate + Isopentenyl diphosphate → Geranyl diphosphate + Diphosphate | cytosol | 2.5.1.1 | WP_058529057.1 | -
GRTT: Geranyltranstransferase | Geranyl diphosphate + Isopentenyl diphosphate → Farnesyl diphosphate + Diphosphate | cytosol | 2.5.1.10 | WP_058529057.1 | -
OCTDPS: Octaprenyl pyrophosphate synthase | Farnesyl diphosphate + 5 Isopentenyl diphosphate → All-trans-Octaprenyl diphosphate + 5 Diphosphate | cytosol | 2.5.1.90 | WP_058528390.1 | -
HBZOPT: Hydroxybenzoate octaprenyltransferase | 4-Hydroxybenzoate + All-trans-Octaprenyl diphosphate → 3-Octaprenyl-4-hydroxybenzoate + Diphosphate | cytosol | 2.5.1.39 | WP_083503250.1 | -
OPHBDC: Octaprenyl-hydroxybenzoate decarboxylase | 3-Octaprenyl-4-hydroxybenzoate + H+ → 2-Octaprenylphenol + CO2 | cytosol | 4.1.1.98 | WP_058529965.1 or WP_058530089.1 or (WP_058529965.1 and WP_058530089.1) | -
OPHHX: 2-Octaprenylphenol hydroxylase | 2-Octaprenylphenol + 0.5 O2 → 2-Octaprenyl-6-hydroxyphenol | cytosol | - | WP_058529926.1 | -
UDCPDPS: Undecaprenyl diphosphate synthase | Farnesyl diphosphate + 8 Isopentenyl diphosphate → 8 Diphosphate + Undecaprenyl diphosphate | cytosol | 2.5.1, 2.5.1.31, 2.5.1. | WP_058529402.1 | -
LIPOCT: Lipoyl(octanoyl) transferase | H+ + Octanoyl-ACP (n-C8:0ACP) → Acyl carrier protein + Octanoate (protein bound) | cytosol | - | WP_058529099.1 | -
MOHMT: 3-methyl-2-oxobutanoate hydroxymethyltransferase | 3-Methyl-2-oxobutanoate + H2O + 5,10-Methylenetetrahydrofolate → 2-Dehydropantoate + 5,6,7,8-Tetrahydrofolate | cytosol | 2.1.2.11 | WP_058528293.1 | -
DPR: 2-dehydropantoate 2-reductase | 2-Dehydropantoate + H+ + NADPH → NADP+ + (R)-Pantoate | cytosol | 1.1.1.169 | - | -
NADDP: NAD diphosphatase | H2O + NAD+ → AMP + 2 H+ + NMN | cytosol | 3.6.1.9 | WP_058529277.1 | -
NMNAT: Nicotinamide-nucleotide adenylyltransferase | ATP + H+ + NMN → NAD+ + Diphosphate | cytosol | 2.7.7.18 | WP_058529230.1 | -
NADK: NAD kinase | ATP + NAD+ → ADP + H+ + NADP+ | cytosol | 2.7.1.23 | WP_058529899.1 | -
NADS1: NAD synthase (nh3) | ATP + Deamino-NAD+ + Ammonium → AMP + H+ + NAD+ + Diphosphate | cytosol | 6.3.1.5 | WP_058529613.1 | -
NNAM: Nicotinamidase | H2O + Nicotinamide → Nicotinate + Ammonium | cytosol | 3.5.1.19 | WP_058528782.1 | -
NAMNPP: Nicotinic acid mononucleotide pyrophosphorylase | ATP + H2O + Nicotinate + 5-Phospho-alpha-D-ribose 1-diphosphate → ADP + Nicotinate D-ribonucleotide + Phosphate + Diphosphate | cytosol | 6.3.4.21 | WP_058528783.1 | -
PYDXK: Pyridoxal kinase | ATP + Pyridoxal → ADP + H+ + Pyridoxal 5'-phosphate | cytosol | 2.7.1.35 | - | -
CPPPGO: Coproporphyrinogen oxidase (O2 required) | Coproporphyrinogen III + 2 H+ + O2 → 2 CO2 + 2 H2O + Protoporphyrinogen IX | cytosol | 1.3.3.3 | WP_058528665.1 | -
PPPGO: Protoporphyrinogen oxidase (aerobic) | 1.5 O2 + Protoporphyrinogen IX → 3 H2O + Protoporphyrin | cytosol | 1.3.3.4 | WP_058528102.1 or WP_058528649.1 or WP_058529158.1 | -
CPPPGO2: Oxygen Independent coproporphyrinogen-III oxidase | 2 S-Adenosyl-L-methionine + Coproporphyrinogen III → 2 CO2 + 2 5'-Deoxyadenosine + 2 L-Methionine + Protoporphyrinogen IX | cytosol | 1.3.99.22 | WP_058528068.1 | -
G1SAT: Glutamate-1-semialdehyde aminotransferase | L-Glutamate 1-semialdehyde ⇌ 5-Amino-4-oxopentanoate | cytosol | 5.4.3.8 | WP_058529161.1 | -
PPBNGS: Porphobilinogen synthase | 2 5-Amino-4-oxopentanoate → H+ + 2 H2O + Porphobilinogen | cytosol | 4.2.1.24 | WP_058529054.1 | -
HMBS: Hydroxymethylbilane synthase | H2O + 4 Porphobilinogen → Hydroxymethylbilane + 4 Ammonium | cytosol | 4.3.1.8 | WP_058528310.1 | -
UPP3S: Uroporphyrinogen-III synthase | Hydroxymethylbilane → H2O + Uroporphyrinogen III | cytosol | 4.2.1.75 | WP_083503228.1 | -
UPPDC1: Uroporphyrinogen decarboxylase (uroporphyrinogen III) | 4 H+ + Uroporphyrinogen III → 4 CO2 + Coproporphyrinogen III | cytosol | 4.1.1.37 | WP_058529419.1 | -
GLUTRR: Glutamyl-tRNA reductase | L-Glutamyl-tRNA(Glu) + H+ + NADPH → L-Glutamate 1-semialdehyde + NADP+ + TRNA (Glu) | cytosol | 1.2.1.70 | WP_058528104.1 | -
GLUTRS: Glutamyl-tRNA synthetase | ATP + L-Glutamate + TRNA (Glu) → AMP + L-Glutamyl-tRNA(Glu) + Diphosphate | cytosol | 6.1.1.24 | WP_058529121.1 | -